Quorum sensing - Nitrosospira lacus
KEGG pathway nlc02024
Organism: Nitrosospira lacus (Prokaryotes > Bacteria > Betaproteobacteria > Nitrosospira)
Derived from the reference map by orthology, which does not show that the pathway is active here.
Class: Cellular Processes > Cellular community - prokaryotes

Quorum sensing (QS) is a regulatory system that allows bacteria to share information about cell density and adjust gene expression accordingly. All QS bacteria produce and release chemical signal molecules called autoinducers (AIs) that increase in concentration as a function of cell density. The most commonly studied AIs belong to one of the following three categories: acylated homoserine lactones, also referred to as AI-1, used by Gram-negative bacteria; peptide signals, used by Gram-positive bacteria; and AI-2, used by both Gram-negative and Gram-positive bacteria. QS can be divided into at least 4 steps: production of AIs by the bacterial cell; release of AIs, either actively or passively, into the surrounding environment; recognition of AIs by specific receptors; and leading to changes in gene regulation once they exceed a threshold concentration. The processes controlled by QS include virulence, competence, conjugation, antibiotic production, motility, sporulation, and biofilm formation.

[Interactions and regulation (reference wiring, genes placed by orthology)]
  EBAPG3_012185 [glrK] activates EBAPG3_012175 [glrR] by phosphorylation.

[Genes]
  EBAPG3_004265: RNA-binding protein Hfq [K03666]
  EBAPG3_008610: hypothetical protein [K03666]
  EBAPG3_000325: acyl-homoserine-lactone synthase [K13060; EC 2.3.1.184]
  EBAPG3_000215: anthranilate synthase component I [K01657; EC 4.1.3.27]
  EBAPG3_003545: type 1 glutamine amidotransferase [K01658; EC 4.1.3.27]
  EBAPG3_012185: sensor histidine kinase [K07711; EC 2.7.13.3]
  EBAPG3_012175: two-component system response regulator GlrR [K07715]
  EBAPG3_009640: flagellar transcriptional regulator FlhD [K02403]
  EBAPG3_009645: transcriptional regulator FlhC [K02402]
  EBAPG3_011070: N-acyl homoserine lactonase family protein [K13075; EC 3.1.1.81]
  EBAPG3_002355: long-chain fatty acid--CoA ligase [K01897; EC 6.2.1.3]
  ribD (EBAPG3_002530): bifunctional diaminohydroxyphosphoribosylaminopyrimidine deaminase/5-amino-6-(5-phosphoribosylamino)uracil reductase [K11752; EC 3.5.4.26, 1.1.1.193]
  EBAPG3_005585: transporter [K18139]
  EBAPG3_005605: transporter [K18139]
  EBAPG3_000040: peptide ABC transporter substrate-binding protein [K02035]
  EBAPG3_000035: ABC transporter permease [K02033]
  EBAPG3_000030: ABC transporter permease [K02034]
  EBAPG3_000025: dipeptide ABC transporter ATP-binding protein [K02031, K02032]
  EBAPG3_002575: membrane protein insertase YidC [K03217]
  EBAPG3_005985: preprotein translocase subunit SecE [K03073]
  EBAPG3_012520: preprotein translocase subunit SecG [K03075]
  EBAPG3_006165: preprotein translocase subunit SecY [K03076]
  yajC (EBAPG3_000555): preprotein translocase subunit YajC [K03210]
  EBAPG3_000765: preprotein translocase subunit SecA [K03070; EC 7.4.2.8]
  EBAPG3_002760: signal recognition particle-docking protein FtsY [K03110]
  EBAPG3_012350: protein-export chaperone SecB [K03071]
  EBAPG3_013655: signal recognition particle protein [K03106; EC 3.6.5.4]
  EBAPG3_009920: hypothetical protein [K01114; EC 3.1.4.3]

[Compounds on the reference map, across all species]
Oxygen; Orthophosphate; Sulfate; Succinate semialdehyde; 4-Aminobutanoate; L-Noradrenaline; L-Adrenaline; L-Fucose; N-Butyryl-L-homoserine lactone; N-(3-Oxooctanoyl)homoserine lactone; N-Heptanoylhomoserine lactone; N-(3-Hydroxy-7-cis-tetradecenoyl)homoserine lactone; 2-Heptyl-3-hydroxy-quinolone; AI-2; 3',5'-Cyclic diGMP; CAI-1; N-Acyl-L-homoserine lactone; cis-11-Methyl-2-dodecenoic acid; 2-Heptyl-4(1H)-quinolone; N-(4-Coumaroyl)-L-homoserine lactone; (4S)-4-Hydroxy-5-phosphooxypentane-2,3-dione; N-(3-Hydroxybutanoyl)-L-homoserine lactone; N-Hexanoyl-L-homoserine lactone; N-(3-Oxohexanoyl)-L-homoserine lactone; N-Octanoyl-L-homoserine lactone; N-3-Hydroxyoctanoyl-L-homoserine lactone; N-3-Oxo-dodecanoyl-L-homoserine lactone; cis-2-Dodecenoic acid; AIP-1; CSP; CSP; Blp; SHP2; SHP3; cCF10; iCF10; cAD1; iAD1; ComX pheromone; PhrA pentapeptide; PhrC pentapeptide; PhrE pentapeptide; PhrF pentapeptide; PhrG pentapeptide; PhrH pentapeptide; PhrK pentapeptide; NprX peptide; PapR peptide; AIP-2; AIP-3; AIP-4; AgrD peptide; AgrD1 peptide; GBAP; R-THMF

[Related pathways]
  Flagellar assembly
